Organism: Paraburkholderia acidisoli. Proteins placed by automatic annotation (unreviewed entries).

Member: glycine hydroxymethyltransferase (EC 2.1.2.1). Genes: glyA (FAZ98_10940, A0A7Z2GIA1)
  (6R)-5,10-methylene-5,6,7,8-tetrahydrofolate + glycine + H2O = (6S)-5,6,7,8-tetrahydrofolate + L-serine [RHEA:15481]
Member: methylenetetrahydrofolate reductase (NADH) (EC 1.5.1.54); methylenetetrahydrofolate reductase [NAD(P)H] (EC 1.5.1.20). Genes: metF (FAZ98_13370, A0A7Z2GJJ0)
  (6S)-5-methyl-5,6,7,8-tetrahydrofolate + NAD(+) = (6R)-5,10-methylene-5,6,7,8-tetrahydrofolate + NADH + H(+) [RHEA:19821]
Member: methenyltetrahydrofolate cyclohydrolase (EC 3.5.4.9); methylenetetrahydrofolate dehydrogenase (NADP(+)) (EC 1.5.1.5). Genes: folD (FAZ98_05460, A0A7Z2JE30)
  (6R)-5,10-methenyltetrahydrofolate + H2O = (6R)-10-formyltetrahydrofolate + H(+) [RHEA:23700]
  (6R)-5,10-methylene-5,6,7,8-tetrahydrofolate + NADP(+) = (6R)-5,10-methenyltetrahydrofolate + NADPH [RHEA:22812]

Pathway: tetrahydrofolate interconversion (one-carbon metabolism) in Paraburkholderia acidisoli.
